Drug metabolism - other enzymes in Fusobacterium hwasookii ChDC F206
Subsystem of 1307443.5 (emmamglass/ProbioticsAndWomensHealth), a genome-scale metabolic model of Fusobacterium hwasookii ChDC F206. It holds 5 reactions and 4 genes.
The model file names no subsystems; reactions are grouped by the subsystem or pathway that their identifiers have in BiGG, VMH, KEGG or MetaCyc, so a group may be only a fragment of its pathway.
Identifiers like fhw:RN87_10200 are KEGG genes, often of other species, which seem to stand in for this genome's matching genes.

1. 6-Methylthiopurine 5'-Monophosphate Ribonucleotide:Diphosphate Phospho-D-Ribosyltransferase (rxn11766_c), EC 2.4.2.8
   6-Methylmercaptopurine + PRPP <-> 6-Methylthioinosine-5'-monophosphate + PPi + H+  (cytosol)
   Genes: fhw:RN87_10200

2. 6-Thioinosine 5'-Monophosphate:Diphosphate Phospho-D-Ribosyltransferase (rxn11765_c), EC 2.4.2.8
   Mercaptopurine + PRPP <-> 6-Thioinosine 5'-monophosphate + PPi + H+  (cytosol)
   Genes: fhw:RN87_10200

3. 6-thioinosine 5'-monophosphate:NAD+ oxidoreductase (rxn11768_c), EC 1.1.1.205
   6-Thioinosine 5'-monophosphate + H2O + NAD <-> 6-Thioxanthine 5'-monophosphate + NADH + H+  (cytosol)
   Genes: fhw:RN87_09465

4. 6-Thioxanthine 5'-Monophosphate:L-Glutamine Amido-Ligase (Amp-Forming) (rxn11772_c), EC 6.3.5.2
   6-Thioxanthine 5'-monophosphate + H2O + ATP + L-Glutamine <-> 6-Thioguanosine monophosphate + PPi + AMP + L-Glutamate + 3 H+  (cytosol)
   Genes: fhw:RN87_04575 or lsz:JCM16776_0247

5. 6-Thioguanosine Monophosphate:Diphosphate Phospho-D-Ribosyltransferase (rxn11773_c), EC 2.4.2.8
   Thioguanine + PRPP <-> PPi + H+ + 6-Thioguanosine monophosphate  (cytosol)
   Genes: fhw:RN87_10200